Pathway: Mismatch repair - Thiosulfatimonas sediminis
KEGG pathway tse03430
Organism: Thiosulfatimonas sediminis (Prokaryotes > Bacteria > other Gammaproteobacteria > Thiosulfatimonas)
Derived from the reference map by orthology, which does not show that the pathway is active here.
Class: Genetic Information Processing > Replication and repair

Genes
* mutS (THMIRHAS_07980): DNA mismatch repair protein MutS [K03555]
* mutL (THMIRHAS_14440): DNA mismatch repair protein MutL [K03572]
* uvrD (THMIRHAS_23490): DNA helicase [K03657; EC 5.6.2.4]
* THMIRHAS_13330: hypothetical protein [K03601; EC 3.1.11.6]
* THMIRHAS_13320: hypothetical protein [K03602; EC 3.1.11.6]
* recJ (THMIRHAS_13060): single-stranded-DNA-specific exonuclease [K07462; EC 3.1.-.-]
* THMIRHAS_12470: hypothetical protein [K03111]
* THMIRHAS_17080: hypothetical protein [K03111]
* THMIRHAS_21950: hypothetical protein [K03111]
* dnaE (THMIRHAS_14090): DNA-directed DNA polymerase [K02337; EC 2.7.7.7]
* dnaN (THMIRHAS_00020): DNA polymerase III subunit beta [K02338; EC 2.7.7.7]
* THMIRHAS_20180: hypothetical protein [K02343; EC 2.7.7.7]
* holA (THMIRHAS_20880): DNA polymerase III subunit delta [K02340; EC 2.7.7.7]
* holB (THMIRHAS_16310): DNA polymerase III subunit delta' [K02341; EC 2.7.7.7]
* THMIRHAS_02720: hypothetical protein [K02342; EC 2.7.7.7]
* dnaQ (THMIRHAS_11220): DNA polymerase III subunit epsilon [K02342; EC 2.7.7.7]
* THMIRHAS_14040: 3'-5' exonuclease [K02342; EC 2.7.7.7]
* THMIRHAS_19550: DNA polymerase III subunit epsilon [K02342; EC 2.7.7.7]
* THMIRHAS_24100: hypothetical protein [K02342; EC 2.7.7.7]
* holC (THMIRHAS_05870): DNA polymerase III subunit chi [K02339; EC 2.7.7.7]
* ligA (THMIRHAS_13160): DNA ligase [K01972; EC 6.5.1.2]
